Organism: Bellilinea caldifistulae. Proteins placed by automatic annotation (unreviewed entries).

Member: molybdopterin molybdotransferase (EC 2.10.1.1). Genes: AC812_04450 (A0A0N8GN62), AC812_04440 (A0A0P6XBQ4), AC812_13460 (A0A0P6XF52)
  adenylyl-molybdopterin + molybdate = Mo-molybdopterin + AMP + H(+) [RHEA:35047]
Member: GTP 3',8-cyclase (EC 4.1.99.22). Genes: moaA (AC812_06235, A0A0P6X7H7), moaA (AC812_13165, A0A0P6XG72)
  GTP + AH2 + S-adenosyl-L-methionine = (8S)-3',8-cyclo-7,8-dihydroguanosine 5'-triphosphate + 5'-deoxyadenosine + L-methionine + A + H(+) [RHEA:49576]
Member: cyclic pyranopterin monophosphate synthase (EC 4.6.1.17). Genes: moaC (AC812_14310, A0A0P6XGI7)
  (8S)-3',8-cyclo-7,8-dihydroguanosine 5'-triphosphate = cyclic pyranopterin phosphate + diphosphate [RHEA:49580]
Other members. Genes: AC812_16640 (A0A0P6X713)

Pathway: molybdopterin biosynthesis (cofactor biosynthesis) in Bellilinea caldifistulae.
